Target: Actn2
Organism: Rattus norvegicus (translated from human by orthology)
Identifier: A0A8I5ZN92

Regulation collected from pathway and interaction resources:
Camk2a acts on Actn2 [HPRD, PhosphoPoint; PMID 16120608]
Camk2g acts on Actn2 [HPRD, PhosphoPoint; PMID 16120608]
Pkn1 acts on Actn2 [PhosphoPoint, SPIKE; PMID 16713569]
Signalling regulators without a cited paper, each activates Actn2: A0A8I5Y5L2, Rhoa [Wang]
E2f4 regulates transcription of Actn2 [HTRIdb; PMID 17531812]
Binding partners, no direction known: A0A0G2JZ11 [DOMINO, HINT, HPRD, Lit-BM-17, SPIKE; PMID 10984498, 34049882, 16713569]; A6HNZ6 [DOMINO, HPRD, Lit-BM-17, SPIKE; PMID 11389904, 16713569]; A6IMH0 [HPRD, SPIKE; PMID 9009191, 16713569]; A6J863 [HINT, InnateDB, IntAct; PMID 25910212, 25416956, 31515488]; A6JBF3 [HINT, IntAct; PMID 15205937, 24860983]; A6JPQ7 [HINT, InnateDB, IntAct; PMID 25910212, 25416956, 23414517, 31515488]; Actb [DIP, Wang; PMID 20383143]; Actn2 [HINT, HPRD, IntAct; PMID 11101506, 11470434, 25502805, 27287556, 34049882, 9501083, 9030526, 25416956, 31515488]; Actn3 [HPRD, Lit-BM-17, SPIKE; PMID 10656685, 9675099, 16713569]; Adam12 [HPRD, SPIKE; PMID 10788519, 16713569]; Adora2a [HPRD, SPIKE; PMID 12837758, 16713569]; Ang2 [HPRD, IntAct, Lit-BM-17, SPIKE; PMID 15737636, 17145710]; Atxn2 [HPRD, SPIKE; PMID 16713569]; Brms1l [HuRI, InnateDB, IntAct; PMID 25416956, 31515488, 32296183]; Capn1 [HPRD, Wang; PMID 12358155]; Cdc73 [SPIKE; PMID 18687124]; Coil [HPRD, SPIKE; PMID 16713569]; Disc1 [HPRD, IntAct, Lit-BM-17, SPIKE; PMID 12812986, 31413325, 16713569]; Dlg1 [HPRD, SPIKE; PMID 12860415, 16713569]; Dlg4 [HINT, HPRD, SPIKE, Wang; PMID 12435606, 16713569]; Kcna5 [DOMINO, HINT, HPRD, IntAct, Lit-BM-17, SPIKE; PMID 11389904, 10812072, 12860415, 16713569]; Kcnn2 [DIP, Lit-BM-17; PMID 19815520]; Ldb3 [HINT, HPRD, SPIKE; PMID 10427098, 11842093, 10391924, 16713569]; Lrp12 [HPRD, SPIKE; PMID 12809483, 17145710]; Micall2 [HuRI, InnateDB, IntAct; PMID 25416956, 31515488, 32296183]; Myoz2 [HINT, HPRD, InnateDB, IntAct, SPIKE; PMID 25910212, 11842093, 25416956, 31515488, 16713569]; Mypn [HPRD, SPIKE; PMID 11309420, 16713569]; Nos3 [HINT, InnateDB; PMID 18180332]; Pdlim1 [BioGRID, HINT, HPRD, Lit-BM-17, SPIKE; PMID 10861853, 33961781, 26186194, 16713569]; Sele [HPRD, SPIKE; PMID 8609175, 16713569]
Binding partners, no direction known: Sp100 [HINT, InnateDB, IntAct; PMID 25910212, 25416956, 31515488]; Ssx2ip [HPRD, SPIKE, Wang; PMID 12446711, 16713569]; Zc2hc1c [HINT, HuRI; PMID 25910212]